L-arginine degradation via AST pathway in Billgrantia gudaonensis

Class: Amino-acid degradation. Proteins placed by automatic annotation (unreviewed entries).

Sub-pathway: L-glutamate and succinate from L-arginine
Step 2 of 5: N-succinylarginine dihydrolase (EC 3.5.3.23). Genes: astB (SAMN04487954_11337, A0A1G9A3K9)
  N(2)-succinyl-L-arginine + 2 H2O + 2 H(+) = N(2)-succinyl-L-ornithine + 2 NH4(+) + CO2 [RHEA:19533]
Step 4 of 5: succinylglutamate-semialdehyde dehydrogenase (EC 1.2.1.71). Genes: astD (SAMN04487954_11338, A0A1G9A3E4)
  N-succinyl-L-glutamate 5-semialdehyde + NAD(+) + H2O = N-succinyl-L-glutamate + NADH + 2 H(+) [RHEA:10812]
Step 5 of 5: succinylglutamate desuccinylase (EC 3.5.1.96). Genes: astE (SAMN04487954_10769, A0A1G8VW20)
  N-succinyl-L-glutamate + H2O = L-glutamate + succinate [RHEA:15169]
